# Pathogenic Escherichia coli infection - Yersinia intermedia
KEGG pathway yin05130
Organism: Yersinia intermedia (Prokaryotes > Bacteria > Enterobacteria > Yersinia)
The steps and any description are KEGG's general ones. This genome's genes are matched to them by orthology.
Class: Human Diseases > Infectious disease: bacterial

[Genes]
gap (CH53_3847): glyceraldehyde-3-phosphate dehydrogenase, type I [K00134; EC 1.2.1.12]
eprI (CH53_1421): type III secretion apparatus needle protein [K03221]
